L-proline degradation into L-glutamate in Ibidorhyncha struthersii

Class: Amino-acid degradation. Proteins placed by automatic annotation (unreviewed entries).

Sub-pathway: L-glutamate from L-proline
Step 2 of 2: L-glutamate gamma-semialdehyde dehydrogenase (EC 1.2.1.88). Genes: Aldh4a1 (IBISTR_R06853, A0A7K7TKW1)
  L-glutamate 5-semialdehyde + NAD(+) + H2O = L-glutamate + NADH + 2 H(+) [RHEA:30235]
